Glycerol degradation via glycerol kinase pathway in Paenibacillus pasadenensis

Class: Polyol metabolism. Proteins placed by automatic annotation (unreviewed entries).

Sub-pathway: sn-glycerol 3-phosphate from glycerol
Step 1 of 1: glycerol kinase (EC 2.7.1.30). Genes: glpK (B8V81_3133, A0A2N5N2Z8)
  glycerol + ATP = sn-glycerol 3-phosphate + ADP + H(+) [RHEA:21644]

Sub-pathway: glycerone phosphate from sn-glycerol 3-phosphate (anaerobic route)
Step 1 of 1: glycerol-3-phosphate dehydrogenase (EC 1.1.5.3). Genes: B8V81_3135 (A0A2N5N2Z3)
  a quinone + sn-glycerol 3-phosphate = dihydroxyacetone phosphate + a quinol [RHEA:18977]
